Ectoine biosynthesis in Donghicola tyrosinivorans

Class: Amine and polyamine biosynthesis. Proteins placed by automatic annotation (unreviewed entries).

Sub-pathway: L-ectoine from L-aspartate 4-semialdehyde
Step 1 of 3: diaminobutyrate--2-oxoglutarate transaminase (EC 2.6.1.76). Genes: CLV74_1074 (A0A2T0WPN3), CLV74_10714 (A0A2T0WPP4)
  L-2,4-diaminobutanoate + 2-oxoglutarate = L-aspartate 4-semialdehyde + L-glutamate [RHEA:11160]
Step 2 of 3: diaminobutyrate acetyltransferase (EC 2.3.1.178). Genes: ectA (CLV74_10715, A0A2T0WQ70)
  L-2,4-diaminobutanoate + acetyl-CoA = (2S)-4-acetamido-2-aminobutanoate + CoA + H(+) [RHEA:16901]
Step 3 of 3: ectoine synthase (EC 4.2.1.108). Genes: ectC (CLV74_10713, A0A2T0WPQ1)
  (2S)-4-acetamido-2-aminobutanoate = L-ectoine + H2O [RHEA:17281]
